A KEGG organism pathway
Organism: Bacteroides helcogenes (Prokaryotes > Bacteria > Bacteroidota > Bacteroides)
Projected from a reference pathway through KEGG orthologs, so not all of it need apply to this organism.

Reaction sequence 1:
Step 1: D-Glucose 1-phosphate => dTDP-glucose. dTTP + D-Glucose 1-phosphate <=> Diphosphate + dTDP-glucose (R02328, EC 2.7.7.24). Catalysed by glucose-1-phosphate thymidylyltransferase: Bache_3269.
Step 2: dTDP-glucose => dTDP-4-oxo-6-deoxy-D-glucose. dTDP-glucose <=> dTDP-4-oxo-6-deoxy-D-glucose + H2O (R06513, EC 4.2.1.46). Catalysed by dTDP-glucose 4,6-dehydratase: Bache_3268.
Step 3: dTDP-4-oxo-6-deoxy-D-glucose <=> dTDP-4-dehydro-beta-L-rhamnose (R06514, EC 5.1.3.13). Catalysed by dTDP-4-dehydrorhamnose 3,5-epimerase: Bache_1967, Bache_2332.
Step 4: dTDP-4-dehydro-beta-L-rhamnose => dTDP-L-rhamnose. dTDP-L-rhamnose + NADP+ <=> dTDP-4-dehydro-beta-L-rhamnose + NADPH + H+ (R02777, EC 1.1.1.133). Catalysed by dTDP-4-dehydrorhamnose reductase: Bache_2483, Bache_3093.

Further reactions:
- D-Glucose 1-phosphate <=> D-Glucose 6-phosphate (R08639, EC 5.4.2.2). Catalysed by phosphoglucomutase: Bache_1995.
- D-Glucose 6-phosphate <=> 1D-myo-Inositol 3-phosphate (R07324, EC 5.5.1.4). Catalysed by myo-inositol-1-phosphate synthase: Bache_2980.
- 1D-myo-Inositol 3-phosphate => myo-Inositol. 1D-myo-Inositol 3-phosphate + H2O <=> myo-Inositol + Orthophosphate (R01187, EC 3.1.3.25). Catalysed by myo-inositol-1(or 4)-monophosphatase: Bache_0941.
- D-Glucose => D-Glucose 6-phosphate. ATP + D-Glucose <=> ADP + D-Glucose 6-phosphate (R00299, EC 2.7.1.2). Catalysed by glucokinase: Bache_0254, Bache_0065, Bache_1619.

Name of this pathway: Streptomycin biosynthesis - Bacteroides helcogenes
KEGG pathway bhl00521
Class: Metabolism > Biosynthesis of other secondary metabolites

Streptomycin is an aminocyclitol-aminoglycoside antibiotic produced by Streptomyces griseus. Streptomycin consists of aminocyclitol (streptidine), 6-deoxyhexose (streptose), and N-methyl-L-glucosamine moieties, which are formed by independent biosynthetic pathways. All of the moieties are derived from D-glucose. The streptidine moiety is synthesized via myo-inositol, which is then oxidized at C-1 and transaminated to give scyllo-inosamine. After phosphorylation, the compound is transamidinated by arginine. The same procedure is repeated at the C-3 position. The streptose moiety is made from D-glucose via a dTDP-glucose pathway. The exact biosynthetic route for the N-methyl-L-glucosamine moiety is unknown, though the biosynthetic gene cluster have been proposed.

Modules complete in this genome:
- dTDP-L-Rha biosynthesis, Glc-1P => dTDP-L-Rha (M00793)
